Jeotgalibacillus malaysiensis ABH-525
=====================================

Carbohydrate-active enzymes of this genome, by CAZy family (locus or protein name [GenBank protein]).
Taxonomy ID: 1508404
Lineage: cellular organisms; Bacteria; Bacillati; Bacillota; Bacilli; Caryophanales; Caryophanaceae; Jeotgalibacillus
Glycoside Hydrolases (GH) in 21 proteins; GlycosylTransferases (GT) in 34 proteins; Carbohydrate Esterases (CE) in 4 proteins; Carbohydrate-Binding Modules (CBM) in 13 proteins

GH2
  LG330_15400 [XKE66768.1]
GH3
  LG330_16445 [XKE66969.1]
GH13
  LG330_07280 [XKE68672.1]
  LG330_14295 (TreC) [XKE66559.1]
  LG330_16830 [XKE67043.1]
  LG330_06860 [XKE68589.1]
  LG330_17390 [XKE67154.1]
GH32
  LG330_03135 [XKE67919.1]
  LG330_18155 [XKE67294.1]
  LG330_05065 [XKE68274.1]
  LG330_02865 [XKE67869.1]
GH36
  LG330_05270 [XKE68311.1]
GH43
  LG330_15430 [XKE66774.1]
GH52
  LG330_14085 [XKE66520.1]
GH73
  LG330_14400 [XKE66580.1]
GH94
  LG330_16450 [XKE66970.1]
GT1
  LG330_14350 (fragment) [XKE66570.1]
  LG330_14355 (fragment) [XKE66571.1]
GT2
  LG330_14415 [XKE66583.1]
  LG330_10600 [XKE65891.1]
  LG330_14500 [XKE66600.1]
  LG330_17000 [XKE67077.1]
  LG330_17270 [XKE67130.1]
  LG330_16975 [XKE67072.1]
  LG330_17050 [XKE67086.1]
  LG330_09820 [XKE65743.1]
GT4
  LG330_17055 [XKE67087.1]
  LG330_14360 [XKE66572.1]
  LG330_15000 [XKE66696.1]
  LG330_17005 [XKE67078.1]
  LG330_10135 (BshA) [XKE65802.1]
  LG330_16980 [XKE67073.1]
  LG330_17010 [XKE67079.1]
  LG330_16985 [XKE67074.1]
  LG330_17060 [XKE67088.1]
GT5
  LG330_06015 (GlgA) [XKE68448.1]
GT26
  LG330_15100 [XKE66712.1]
GT28
  LG330_09810 [XKE65741.1]
GT35
  LG330_06010 [XKE68447.1]
GT51
  LG330_13155 [XKE66350.1]
  LG330_15690 [XKE66824.1]
  LG330_12585 [XKE66264.1]
  LG330_10065 [XKE65789.1]
GT119
  LG330_02830 (FtsW) [XKE67862.1]
  LG330_03880 [XKE68063.1]
  LG330_08350 (FtsW) (fragment) [XKE68874.1]
  LG330_08120 [XKE68829.1]
GT122
  LG330_17045 [XKE67085.1]
GTnc
  LG330_14970 [XKE66690.1]
  LG330_14975 (fragment) [XKE66691.1]
CE4
  LG330_06505 (PdaA) [XKE68539.1]
CE9
  LG330_16540 (NagA) [XKE66987.1]
  LG330_14035 (NagA) [XKE66510.1]
CE14
  LG330_10140 (Bshb1) [XKE65803.1]
CBM4
  LG330_15900 (fragment) [XKE66864.1]
CBM34+GH13
  LG330_07260 [XKE68668.1]
CBM41+CBM41+CBM48+GH13
  LG330_16815 (PulA) [XKE67040.1]
CBM41+CBM48+GH13
  LG330_03775 (PulA) [XKE68042.1]
CBM48+GH13
  LG330_06030 (GlgB) [XKE68451.1]
CBM50
  LG330_09280 [XKE69051.1]
  LG330_04485 [XKE68163.1]
  LG330_10375 [XKE65847.1]
CBM50+CBM50
  LG330_15145 [XKE66719.1]
CBM50+CBM50+CBM50
  LG330_05380 [XKE68330.1]
CBM50+CBM50+GH18
  LG330_00150 [XKE67381.1]